# Homologous recombination - Corynebacterium halotolerans
KEGG pathway chn03440
Organism: Corynebacterium halotolerans (Prokaryotes > Bacteria > Actinomycetota > Corynebacterium)
Projected from a reference pathway through KEGG orthologs, so not all of it need apply to this organism.
Class: Genetic Information Processing > Replication and repair

Homologous recombination (HR) is essential for the accurate repair of DNA double-strand breaks (DSBs), potentially lethal lesions. HR takes place in the late S-G2 phase of the cell cycle and involves the generation of a single-stranded region of DNA, followed by strand invasion, formation of a Holliday junction, DNA synthesis using the intact strand as a template, branch migration and resolution. It is investigated that RecA/Rad51 family proteins play a central role. The breast cancer susceptibility protein Brca2 and the RecQ helicase BLM (Bloom syndrome mutated) are tumor suppressors that maintain genome integrity, at least in part, through HR.

Genes:
- A605_11345: Single-stranded DNA-binding protein [K03111]
- A605_13460: single-stranded DNA-binding protein [K03111]
- recF (A605_00015): recombination protein F [K03629]
- recO (A605_10385): DNA repair protein RecO [K03584]
- recR (A605_01490): recombination protein RecR [K06187]
- recA (A605_08475): recombinase A [K03553]
- A605_06720: DNA polymerase I [K02335; EC 2.7.7.7]
- ruvA (A605_08085): Holliday junction DNA helicase RuvA [K03550]
- ruvB (A605_08080): Holliday junction DNA helicase RuvB [K03551; EC 5.6.2.4]
- ruvC (A605_08090): Holliday junction resolvase [K01159; EC 3.1.21.10]
- A605_06660: ATP-dependent DNA helicase recG [K03655; EC 5.6.2.4]
- dnaE (A605_09335): DNA polymerase III subunit alpha [K02337; EC 2.7.7.7]
- A605_00010: DNA polymerase III subunit beta [K02338; EC 2.7.7.7]
- A605_01475: DNA polymerase III subunits gamma and tau [K02343; EC 2.7.7.7]
- A605_10875: hypothetical protein [K02340; EC 2.7.7.7]
- A605_01800: DNA polymerase III subunit delta' [K02341; EC 2.7.7.7]
- A605_01535: DNA polymerase III subunit epsilon [K02342; EC 2.7.7.7]
- A605_03600: hypothetical protein [K02342; EC 2.7.7.7]
- A605_06325: DNA polymerase III subunit epsilon [K02342; EC 2.7.7.7]
- A605_06555: DNA polymerase III epsilon subunit [K02342; EC 2.7.7.7]
- A605_09250: DNA polymerase III epsilon subunit [K02342; EC 2.7.7.7]
- A605_07780: primosome assembly protein PriA [K04066; EC 5.6.2.4]
